KBase model GCF_001578105.1: Alternate Carbon Metabolism
Organism: Martelella sp. AD-3
8 reactions and 10 genes.
The model file names no subsystems; reactions are grouped by the subsystem or pathway that their identifiers have in BiGG, VMH, KEGG or MetaCyc, so a group may be only a fragment of its pathway.

- H2O + LACT ⇌ D-Glucose + Galactose in the cytosol. Lactose galactohydrolase (EC 3.2.1.108, 3.2.1.23), encoded by AZF01_RS16695 and AZF01_RS14540 and AZF01_RS01295 and AZF01_RS08815 and AZF01_RS14510 and AZF01_RS16070. KEGG R06114.
- H2O + Maltopentaose ⇌ D-Glucose + Maltotetraose in the cytosol. Maltodextrin glucosidase (maltopentaose), encoded by AZF01_RS02130.
- H2O + Maltohexaose ⇌ D-Glucose + Maltopentaose in the cytosol. Maltodextrin glucosidase (maltohexaose), encoded by AZF01_RS02130.
- H2O + Maltotetraose ⇌ D-Glucose + Amylotriose in the cytosol. Maltodextrin glucosidase (maltotetraose), encoded by AZF01_RS02130.
- H2O + Maltoheptaose ⇌ D-Glucose + Maltohexaose in the cytosol. Maltodextrin glucosidase (maltoheptaose), encoded by AZF01_RS02130.
- Glycolate + Ubiquinone-8 ⇌ Glyoxalate + Ubiquinol-8 in the cytosol. Glycolate oxidase, encoded by AZF01_RS13025 and AZF01_RS13040 and AZF01_RS13030.
- Glycolate + Menaquinone 8 → Glyoxalate + Menaquinol 8 in the cytosol. Glycolate oxidase, encoded by AZF01_RS13025 and AZF01_RS13040 and AZF01_RS13030.
- Glycolate + 2-Demethylmenaquinone 8 → Glyoxalate + 2-Demethylmenaquinol 8 in the cytosol. Glycolate oxidase, encoded by AZF01_RS13025 and AZF01_RS13040 and AZF01_RS13030.

Genes: AZF01_RS02130, AZF01_RS16695, AZF01_RS14540, AZF01_RS01295, AZF01_RS08815, AZF01_RS14510, AZF01_RS16070, AZF01_RS13025, AZF01_RS13040, AZF01_RS13030